Organism: Methanoculleus thermophilus. Proteins placed by automatic annotation (unreviewed entries).

Member: pyridoxal 5'-phosphate synthase (glutamine hydrolyzing) (EC 4.3.3.6). Genes: pdxS (SAMN04488571_10498, A0A1G8ZEF0), pdxS (SAMN04488571_105114, A0A1G9A0K5)
  aldehydo-D-ribose 5-phosphate + D-glyceraldehyde 3-phosphate + L-glutamine = pyridoxal 5'-phosphate + L-glutamate + phosphate + 3 H2O + H(+) [RHEA:31507]
Member: pyridoxal 5'-phosphate synthase (glutamine hydrolyzing) (EC 4.3.3.6); glutaminase (EC 3.5.1.2). Genes: pdxT (SAMN04488571_105113, A0A1G9A0K1)
  aldehydo-D-ribose 5-phosphate + D-glyceraldehyde 3-phosphate + L-glutamine = pyridoxal 5'-phosphate + L-glutamate + phosphate + 3 H2O + H(+) [RHEA:31507]
  L-glutamine + H2O = L-glutamate + NH4(+) [RHEA:15889]

Pathway: pyridoxal 5'-phosphate biosynthesis (cofactor biosynthesis) in Methanoculleus thermophilus.
